Transport, Outer Membrane in Petrimonas mucosa
Subsystem of EMBL GEMs Petrimonas mucosa, a genome-scale metabolic model of Petrimonas mucosa. It holds 16 reactions and 5 genes.
The model file names no subsystems; reactions are grouped by the subsystem or pathway that their identifiers have in BiGG, VMH, KEGG or MetaCyc, so a group may be only a fragment of its pathway.

- 3-Methylbutanoic acid [extracellular space] <-> 3-Methylbutanoic acid [periplasm]. 3-methylbutanoic acid transport via diffusion (extracellular to periplasm), encoded by WP_071136748.1.
- Arsenate [extracellular space] <-> Arsenate [periplasm]. Arsenate transporter (extracellular to periplasm), encoded by WP_071136748.1.
- Chromate [extracellular space] <-> Chromate [periplasm]. Cromate transport via diffusion (extracellular to periplasm), encoded by WP_071136748.1.
- Deoxyadenosine [extracellular space] <-> Deoxyadenosine [periplasm]. Deoxyadenosine transport via diffusion (extracellular to periplasm), no gene assigned.
- Deoxycytidine [extracellular space] <-> Deoxycytidine [periplasm]. Deoxycytidine transport via diffusion (extracellular to periplasm), no gene assigned.
- Deoxyuridine [extracellular space] <-> Deoxyuridine [periplasm]. Deoxyuridine transport via diffusion (extracellular to periplasm), no gene assigned.
- Fe-enterobactin [extracellular space] + H+ [periplasm] -> H+ [cytosol] + Fe-enterobactin [periplasm]. Fe-enterobactin transport via ton system (extracellular), no gene assigned.
- Guanine [extracellular space] <-> Guanine [periplasm]. Guanine transport via diffusion (extracellular to periplasm), encoded by WP_071136748.1.
- 4-Hydroxyphenylacetate [extracellular space] <-> 4-Hydroxyphenylacetate [periplasm]. 4-hydroxyphenylacetate transport via diffusion (extracellular to periplasm), encoded by WP_071135983.1.
- KDO(2)-lipid IV(A) [periplasm] -> KDO(2)-lipid IV(A) [extracellular space]. KDO(2)-lipid IV A transport via vector (periplasm to extracellular), no gene assigned.
- H+ [periplasm] + Salmochelin-S4-Fe-III [extracellular space] -> H+ [cytosol] + Salmochelin-S4-Fe-III [periplasm]. Salmochelin S4 Fe III transport via ton system extracellular, no gene assigned.
- Toluene [extracellular space] <-> Toluene [periplasm]. Toluene  outer membrane porin transport, encoded by WP_071136748.1.
- Novobiocin [extracellular space] <-> Novobiocin [periplasm]. Novobiocin transport via diffusion (extracellular to periplasm), spontaneous (no gene).
- H+ [periplasm] + Novobiocin [periplasm] -> H+ [cytosol] + Novobiocin [extracellular space]. Novobiocin transport via TolC system, encoded by WP_071137372.1 and WP_083373294.1 and WP_083373431.1.
- Rifampin [extracellular space] <-> Rifampin [periplasm]. Rifampin transport via diffusion (extracellular to periplasm), spontaneous (no gene).
- H+ [periplasm] + Rifampin [periplasm] -> H+ [cytosol] + Rifampin [extracellular space]. Rifampin transport via TolC system, encoded by WP_071137372.1 and WP_083373294.1 and WP_083373431.1.

Genes: WP_071136748.1, WP_071135983.1, WP_071137372.1, WP_083373294.1, WP_083373431.1